Pathway: Lipoic acid metabolism - Manis javanica (Malayan pangolin)
KEGG pathway mjv00785
Organism: Manis javanica (Malayan pangolin) (Eukaryotes > Animals > Mammals > Pholidota)
Genes are placed on KEGG's reference pathway by orthology. The organism may not use every step.
Class: Metabolism > Metabolism of cofactors and vitamins

Pyruvate oxidation, pyruvate => acetyl-CoA (module M00307, complete in this genome)
1) Pyruvate + Thiamin diphosphate => 2-(alpha-Hydroxyethyl)thiamine diphosphate. Pyruvate + Thiamin diphosphate <=> 2-(alpha-Hydroxyethyl)thiamine diphosphate + CO2 (R00014, EC 1.2.4.1). Catalysed by pyruvate dehydrogenase E1 component subunit alpha: PDHA1 (108400925), PDHA2 (108401242), 108404130; pyruvate dehydrogenase E1 component subunit beta: PDHB (108394911).
2) 2-(alpha-Hydroxyethyl)thiamine diphosphate + Enzyme N6-(lipoyl)lysine <=> [Dihydrolipoyllysine-residue acetyltransferase] S-acetyldihydrolipoyllysine + Thiamin diphosphate (R03270, EC 1.2.4.1). Catalysed by pyruvate dehydrogenase E1 component subunit alpha: PDHA1, PDHA2, 108404130; pyruvate dehydrogenase E1 component subunit beta: PDHB.
3) [Dihydrolipoyllysine-residue acetyltransferase] S-acetyldihydrolipoyllysine => Acetyl-CoA + Enzyme N6-(dihydrolipoyl)lysine. Acetyl-CoA + Enzyme N6-(dihydrolipoyl)lysine <=> CoA + [Dihydrolipoyllysine-residue acetyltransferase] S-acetyldihydrolipoyllysine (R02569, EC 2.3.1.12). Catalysed by pyruvate dehydrogenase E2 component (dihydrolipoyllysine-residue acetyltransferase): DLAT (108396510).
* Alternative to steps 1-3: Pyruvate => Acetyl-CoA. Pyruvate + CoA + NAD+ <=> Acetyl-CoA + CO2 + NADH + H+ (R00209, EC 1.2.1.104). Catalysed by pyruvate dehydrogenase E1 component subunit alpha: PDHA1, PDHA2, 108404130; pyruvate dehydrogenase E1 component subunit beta: PDHB; dihydrolipoyl dehydrogenase: DLD (108398223); pyruvate dehydrogenase E2 component (dihydrolipoyllysine-residue acetyltransferase): DLAT.
4) Enzyme N6-(dihydrolipoyl)lysine <=> Enzyme N6-(lipoyl)lysine. Enzyme N6-(dihydrolipoyl)lysine + NAD+ <=> Enzyme N6-(lipoyl)lysine + NADH + H+ (R07618, EC 1.8.1.4). Catalysed by dihydrolipoyl dehydrogenase: DLD.

Glycine cleavage system (module M00621, complete in this genome)
1) Glycine + Lipoylprotein <=> [Protein]-S8-aminomethyldihydrolipoyllysine + CO2 (R03425, EC 1.4.4.2). Catalysed by glycine cleavage system P protein (glycine dehydrogenase): GLDC (108385177).
2) [Protein]-S8-aminomethyldihydrolipoyllysine + Tetrahydrofolate <=> Dihydrolipoylprotein + 5,10-Methylenetetrahydrofolate + Ammonia (R04125, EC 2.1.2.10). Catalysed by glycine cleavage system T protein (aminomethyltransferase): AMT (108383243).
3) Dihydrolipoylprotein <=> Lipoylprotein. Dihydrolipoylprotein + NAD+ <=> Lipoylprotein + NADH + H+ (R03815, EC 1.8.1.4). Catalysed by dihydrolipoyl dehydrogenase: DLD.
4) From the substrate of step 2: Glycine + Tetrahydrofolate => Ammonia + 5,10-Methylenetetrahydrofolate. Glycine + Tetrahydrofolate + NAD+ <=> 5,10-Methylenetetrahydrofolate + Ammonia + CO2 + NADH + H+ (R01221, EC 1.4.1.27). Catalysed by glycine cleavage system P protein (glycine dehydrogenase): GLDC; dihydrolipoyl dehydrogenase: DLD; glycine cleavage system T protein (aminomethyltransferase): AMT; glycine cleavage system H protein: 108389761, GCSH (108396471), 118970586.

Lipoic acid biosynthesis, animals and bacteria, octanoyl-ACP => dihydrolipoyl-H => dihydrolipoyl-E2 (module M00883, complete in this genome)
1) Octanoyl-[acp] => [Glycine cleavage system H]-N6-octanoyl-L-lysine. Octanoyl-[acp] + Glycine cleavage system H <=> [Glycine cleavage system H]-N6-octanoyl-L-lysine + Acyl-carrier protein (R12428, EC 2.3.1.181). Catalysed by lipoyl(octanoyl) transferase 2: LIPT2 (108401839).
2) [Glycine cleavage system H]-N6-octanoyl-L-lysine => Dihydrolipoylprotein. [Glycine cleavage system H]-N6-octanoyl-L-lysine + [Fe-S] cluster scaffold protein carrying a [4Fe-4S]2+ cluster + 2 S-Adenosyl-L-methionine + 2 Reduced [2Fe-2S] ferredoxin + 8 H+ <=> Dihydrolipoylprotein + [Fe-S] cluster scaffold protein + 2 Hydrogen sulfide + 4 Fe2+ + 2 L-Methionine + 2 5'-Deoxyadenosine + 2 Oxidized [2Fe-2S] ferredoxin (R12424, EC 2.8.1.8). Catalysed by lipoyl synthase: LIAS (108385813), 108385951.
3) Dihydrolipoylprotein => Enzyme N6-(dihydrolipoyl)lysine. Dihydrolipoylprotein + Lipoyl-carrier protein E2 <=> Glycine cleavage system H + Enzyme N6-(dihydrolipoyl)lysine (R12432, EC 2.3.1.204). Catalysed by lipoyltransferase 1: LIPT1 (108388131).

Lipoic acid biosynthesis, plants and bacteria, octanoyl-ACP => dihydrolipoyl-E2/H (module M00881, partly present)
1) Octanoyl-[acp] => [Lipoyl-carrier protein E2]-N6-octanoyl-L-lysine. Octanoyl-[acp] + Lipoyl-carrier protein E2 <=> [Lipoyl-carrier protein E2]-N6-octanoyl-L-lysine + Acyl-carrier protein (R12427, EC 2.3.1.181). Catalysed by lipoyltransferase 1: LIPT1.
2) [Lipoyl-carrier protein E2]-N6-octanoyl-L-lysine => Enzyme N6-(dihydrolipoyl)lysine. [Lipoyl-carrier protein E2]-N6-octanoyl-L-lysine + [Fe-S] cluster scaffold protein carrying a [4Fe-4S]2+ cluster + 2 S-Adenosyl-L-methionine + 2 Reduced [2Fe-2S] ferredoxin + 8 H+ <=> Enzyme N6-(dihydrolipoyl)lysine + [Fe-S] cluster scaffold protein + 2 Hydrogen sulfide + 4 Fe2+ + 2 L-Methionine + 2 5'-Deoxyadenosine + 2 Oxidized [2Fe-2S] ferredoxin (R12423, EC 2.8.1.8). Catalysed by lipoyl synthase: LIAS, 108385951.
3) From the substrate of step 1: Octanoyl-[acp] => [Glycine cleavage system H]-N6-octanoyl-L-lysine. Reaction R12428 (LIPT2), as in step 1 of module M00883.
4) [Glycine cleavage system H]-N6-octanoyl-L-lysine => Dihydrolipoylprotein. Reaction R12424 (LIAS, 108385951), as in step 2 of module M00883.

Further reactions
* Links Enzyme N6-(dihydrolipoyl)lysine + 2-Methylpropanoyl-CoA and [Dihydrolipoyllysine-residue (2-methylpropanoyl)transferase] S-(2-methylpropanoyl)dihydrolipoyllysine. 2-Methylpropanoyl-CoA + Enzyme N6-(dihydrolipoyl)lysine <=> CoA + [Dihydrolipoyllysine-residue (2-methylpropanoyl)transferase] S-(2-methylpropanoyl)dihydrolipoyllysine (R02662, EC 2.3.1.168). Catalysed by 2-oxoisovalerate dehydrogenase E2 component (dihydrolipoyl transacylase): DBT (108397645).
* Links Enzyme N6-(dihydrolipoyl)lysine + (S)-2-Methylbutanoyl-CoA and [Dihydrolipoyllysine-residue (2-methylpropanoyl)transferase] S-(2-methylbutanoyl)dihydrolipoyllysine. (S)-2-Methylbutanoyl-CoA + Enzyme N6-(dihydrolipoyl)lysine <=> CoA + [Dihydrolipoyllysine-residue (2-methylpropanoyl)transferase] S-(2-methylbutanoyl)dihydrolipoyllysine (R03174, EC 2.3.1.168). Catalysed by 2-oxoisovalerate dehydrogenase E2 component (dihydrolipoyl transacylase): DBT.
* Links Enzyme N6-(dihydrolipoyl)lysine + 3-Methylbutanoyl-CoA and [Dihydrolipoyllysine-residue (2-methylpropanoyl)transferase] S-(3-methylbutanoyl)dihydrolipoyllysine. 3-Methylbutanoyl-CoA + Enzyme N6-(dihydrolipoyl)lysine <=> CoA + [Dihydrolipoyllysine-residue (2-methylpropanoyl)transferase] S-(3-methylbutanoyl)dihydrolipoyllysine (R04097, EC 2.3.1.168). Catalysed by 2-oxoisovalerate dehydrogenase E2 component (dihydrolipoyl transacylase): DBT.
* 2-Oxoglutarate + Thiamin diphosphate => 3-Carboxy-1-hydroxypropyl-ThPP. 2-Oxoglutarate + Thiamin diphosphate <=> 3-Carboxy-1-hydroxypropyl-ThPP + CO2 (R00621, EC 1.2.4.2). Catalysed by 2-oxoglutarate dehydrogenase E1 component: OGDHL (108399067), OGDH (108404365).
* 3-Carboxy-1-hydroxypropyl-ThPP + Enzyme N6-(lipoyl)lysine <=> [Dihydrolipoyllysine-residue succinyltransferase] S-succinyldihydrolipoyllysine + Thiamin diphosphate (R03316, EC 1.2.4.2). Catalysed by 2-oxoglutarate dehydrogenase E1 component: OGDHL, OGDH.
* Links Thiamin diphosphate + 3-Methyl-2-oxobutanoic acid and 2-Methyl-1-hydroxypropyl-ThPP. 3-Methyl-2-oxobutanoic acid + Thiamin diphosphate <=> 2-Methyl-1-hydroxypropyl-ThPP + CO2 (R07599, EC 1.2.4.4). Catalysed by 2-oxoisovalerate dehydrogenase E1 component subunit alpha: BCKDHA (108383692).
* Links 2-Methyl-1-hydroxypropyl-ThPP + Enzyme N6-(lipoyl)lysine and Thiamin diphosphate + [Dihydrolipoyllysine-residue (2-methylpropanoyl)transferase] S-(2-methylpropanoyl)dihydrolipoyllysine. 2-Methyl-1-hydroxypropyl-ThPP + Enzyme N6-(lipoyl)lysine <=> [Dihydrolipoyllysine-residue (2-methylpropanoyl)transferase] S-(2-methylpropanoyl)dihydrolipoyllysine + Thiamin diphosphate (R07600, EC 1.2.4.4). Catalysed by 2-oxoisovalerate dehydrogenase E1 component subunit alpha: BCKDHA.
* Links Thiamin diphosphate + 4-Methyl-2-oxopentanoate and 3-Methyl-1-hydroxybutyl-ThPP. 4-Methyl-2-oxopentanoate + Thiamin diphosphate <=> 3-Methyl-1-hydroxybutyl-ThPP + CO2 (R07601, EC 1.2.4.4). Catalysed by 2-oxoisovalerate dehydrogenase E1 component subunit alpha: BCKDHA.
* Links 3-Methyl-1-hydroxybutyl-ThPP + Enzyme N6-(lipoyl)lysine and Thiamin diphosphate + [Dihydrolipoyllysine-residue (2-methylpropanoyl)transferase] S-(3-methylbutanoyl)dihydrolipoyllysine. 3-Methyl-1-hydroxybutyl-ThPP + Enzyme N6-(lipoyl)lysine <=> [Dihydrolipoyllysine-residue (2-methylpropanoyl)transferase] S-(3-methylbutanoyl)dihydrolipoyllysine + Thiamin diphosphate (R07602, EC 1.2.4.4). Catalysed by 2-oxoisovalerate dehydrogenase E1 component subunit alpha: BCKDHA.
* Links Thiamin diphosphate + (S)-3-Methyl-2-oxopentanoic acid and 2-Methyl-1-hydroxybutyl-ThPP. (S)-3-Methyl-2-oxopentanoic acid + Thiamin diphosphate <=> 2-Methyl-1-hydroxybutyl-ThPP + CO2 (R07603, EC 1.2.4.4). Catalysed by 2-oxoisovalerate dehydrogenase E1 component subunit alpha: BCKDHA.
* Links 2-Methyl-1-hydroxybutyl-ThPP + Enzyme N6-(lipoyl)lysine and Thiamin diphosphate + [Dihydrolipoyllysine-residue (2-methylpropanoyl)transferase] S-(2-methylbutanoyl)dihydrolipoyllysine. 2-Methyl-1-hydroxybutyl-ThPP + Enzyme N6-(lipoyl)lysine <=> [Dihydrolipoyllysine-residue (2-methylpropanoyl)transferase] S-(2-methylbutanoyl)dihydrolipoyllysine + Thiamin diphosphate (R07604, EC 1.2.4.4). Catalysed by 2-oxoisovalerate dehydrogenase E1 component subunit alpha: BCKDHA.
* Thiamin diphosphate + 2-Oxoadipate => 4-Carboxy-1-hydroxybutyryl-ThPP. 2-Oxoadipate + Thiamin diphosphate <=> 4-Carboxy-1-hydroxybutyryl-ThPP + CO2 (R13166, EC 1.2.4.-). Catalysed by 2-oxoadipate dehydrogenase E1 component: DHTKD1 (108395805).
* 4-Carboxy-1-hydroxybutyryl-ThPP + Enzyme N6-(lipoyl)lysine <=> [Dihydrolipoyllysine-residue succinyltransferase] S-glutaryldihydrolipoyllysine + Thiamin diphosphate (R13167, EC 1.2.4.-). Catalysed by 2-oxoadipate dehydrogenase E1 component: DHTKD1.
* [Dihydrolipoyllysine-residue succinyltransferase] S-glutaryldihydrolipoyllysine => Enzyme N6-(dihydrolipoyl)lysine + Glutaryl-CoA. Glutaryl-CoA + Enzyme N6-(dihydrolipoyl)lysine <=> CoA + [Dihydrolipoyllysine-residue succinyltransferase] S-glutaryldihydrolipoyllysine (R02571, EC 2.3.1.61). Catalysed by 2-oxoglutarate dehydrogenase E2 component (dihydrolipoamide succinyltransferase): DLST (108383444).
* [Dihydrolipoyllysine-residue succinyltransferase] S-succinyldihydrolipoyllysine => Succinyl-CoA + Enzyme N6-(dihydrolipoyl)lysine. Succinyl-CoA + Enzyme N6-(dihydrolipoyl)lysine <=> CoA + [Dihydrolipoyllysine-residue succinyltransferase] S-succinyldihydrolipoyllysine (R02570, EC 2.3.1.61). Catalysed by 2-oxoglutarate dehydrogenase E2 component (dihydrolipoamide succinyltransferase): DLST.
* (R)-Lipoate => Lipoyl-AMP. ATP + (R)-Lipoate <=> Diphosphate + Lipoyl-AMP (R07770, EC 6.3.1.20). Catalysed by medium-chain acyl-CoA ligase / lipoate-activating enzyme: 108386958, ACSM1 (108400240).
* Lipoyl-AMP => Enzyme N6-(lipoyl)lysine. Lipoyl-AMP + Lipoyl-carrier protein E2 <=> Enzyme N6-(lipoyl)lysine + AMP (R12450). Catalysed by lipoyltransferase 1: LIPT1.

Modules complete in this genome
* Glycine cleavage system (M00621)
* Pyruvate oxidation, pyruvate => acetyl-CoA (M00307)
* Lipoic acid biosynthesis, eukaryotes, octanoyl-ACP => dihydrolipoyl-H (M00882)
* Lipoic acid biosynthesis, animals and bacteria, octanoyl-ACP => dihydrolipoyl-H => dihydrolipoyl-E2 (M00883)
